One subsystem of 2605433.3 (emmamglass/ProbioticsAndWomensHealth), a genome-scale metabolic model of Sphingobacterium phlebotomi: 14 reactions and 30 genes.
The model file names no subsystems; reactions are grouped by the subsystem or pathway that their identifiers have in BiGG, VMH, KEGG or MetaCyc, so a group may be only a fragment of its pathway.
The model names genes by KEGG entries, such as spsc:E2P86_06860. These are probably homologs, not this organism's own genes.

1. Atp:D-Glucosamine 6-Phosphotransferase, EC 2.7.1.1, 2.7.1.8
   GLUM + ATP <=> ADP + H+ + D-Glucosamine phosphate  (cytosol)
   Genes: spsc:E2P86_06860 or spsc:E2P86_13925 or spsc:E2P86_13960

2. N-Acetyl-D-glucosamine-6-phosphate amidohydrolase, EC 3.5.1.25
   N-Acetyl-D-glucosamine 6-phosphate + H2O <=> Acetate + D-Glucosamine phosphate  (cytosol)
   Genes: als:DJ013_00935 or spsc:E2P86_00560 or sphe:GFH32_10615

3. Glucosamine-Phosphate N-Acetyltransferase, EC 2.3.1.4
   Acetyl-CoA + D-Glucosamine phosphate => CoA + H+ + N-Acetyl-D-glucosamine 6-phosphate  (cytosol)
   Genes: nic:DSQ20_03005 or ndv:NDEV_0533

4. N-Acetylmuramate 6-Phosphate Hydro-Lyase (N-Acetyl-D-Glucosamine 6-Phosphate Forming), EC 4.2.1.126
   2-acetamido-3-O-[(1R)-1-carboxylatoethyl]-2-deoxy-6-O-phosphonato-beta-D-glucopyranose + H2O <=> D-Lactate + N-Acetyl-D-glucosamine 6-phosphate  (cytosol)
   Genes: spsc:E2P86_00645 or chit:FW415_12045

5. D-Glucosamine-6-Phosphate Aminohydrolase (Ketol Isomerizing), EC 3.5.99.6
   H2O + D-Glucosamine phosphate <=> NH3 + 6-O-phosphonato-beta-D-fructofuranose  (cytosol)
   Genes: fbt:D770_23885 or spsc:E2P86_17215 or spdr:G6053_08545

6. Udp-4-Deoxy-4-Formamido-L-Arabinose:Undecaprenyl-Phosphate 4-Deoxy-4-Formamido-L-Arabinosyltransferase, EC 2.4.2.-, 2.7.8.30
   UDP-L-Ara4FN + H+ + Undecaprenylphosphate <=> Undecaprenyl phosphate alpha-L-Ara4FN + UDP  (cytosol)
   Genes: dao:Desac_2864

7. Udp-N-Acetylglucosamine Hydro-Lyase (Inverting; Udp-2-Acetamido-2,6-Dideoxy-Beta-L-Arabino-Hexos-4-Ulose-Forming), EC 4.2.1.115
   UDP-N-acetylglucosamine => UDP-2-acetamido-2,6-dideoxy-beta-L-arabino-4-hexulose + H2O  (cytosol)
   Genes: bmur:ABE28_012595 or nmg:Nmag_0147

8. Protein-N(pai)-phosphohistidine:sugar N(pai)-phosphotransferase, EC 2.7.1.69
   N-Acetylmuramate + Protein N-pros-phosphohistidine <=> Protein histidine + 2-acetamido-3-O-[(1R)-1-carboxylatoethyl]-2-deoxy-6-O-phosphonato-beta-D-glucopyranose  (cytosol)
   Genes: rpy:Y013_08670

9. chitobiose N-acetylglucosaminohydrolase, EC 3.2.1.52
   Chitobiose + H2O <=> 2 N-Acetyl-beta-D-glucosamine  (cytosol)
   Genes: spsc:E2P86_16245 or scn:Solca_4364 or erm:EYR00_13265 or phe:Phep_0434 or phy:AJ81_06960 or ecog:FIV45_17100 or gdj:Gdia_1396 or spsc:E2P86_17045 or pej:FYC62_06760

10. Phosphoenolpyruvate:Udp-N-Acetyl-D-Glucosamine 1-Carboxyvinyl-Transferase, EC 2.5.1.7
   UDP-N-acetylglucosamine + Phosphoenolpyruvate => UDP-N-acetylglucosamine enolpyruvate + Phosphate  (cytosol)
   Genes: spsc:E2P86_06025

11. UDP-N-acetylmuramate:NADP+ oxidoreductase, EC 1.1.1.158, 1.3.1.98
   NADP + UDP-MurNAc <=> NADPH + H+ + UDP-N-acetylglucosamine enolpyruvate  (cytosol)
   Genes: spsc:E2P86_13815

12. UDP-N-acetylmuramate:NADP+ oxidoreductase, EC 1.1.1.158, 1.3.1.98
   UDP-MurNAc + NAD <=> NADH + H+ + UDP-N-acetylglucosamine enolpyruvate  (cytosol)
   Genes: spsc:E2P86_13815

13. N-Acetylneuraminate pyruvate-lyase (N-acetyl-D-mannosamine-forming), EC 4.1.3.3
   5-acetamido-3,5-dideoxy-D-glycero-beta-D-galacto-non-2-ulopyranosonate <=> N-Acetyl-D-mannosamine + Pyruvate  (cytosol)
   Genes: sphz:E3D81_00300

14. rxn04703, EC 1.1.1.-
   H2O + 2 NAD + UDP-N-acetyl-D-galactosamine <=> UDP-N-acetyl-D-galactosaminuronic acid + 2 NADH + 3 H+  (cytosol)
   Genes: caph:CGC49_04855

Subsystem: Amino sugar and nucleotide sugar metabolism